Purine catabolism in Hafnia paralvei FDAARGOS 158
Subsystem of AGORA2 Hafnia paralvei FDAARGOS 158, a genome-scale metabolic model of Hafnia paralvei FDAARGOS 158, version 2.01. It holds 12 reactions and 19 genes.
Reactions are grouped by the subsystem they have in other AGORA2 strains.

reaction | equation | compartment | EC | gene rule | PMID
5AIZCDC: 5aizc decarboxylase | 5-amino-1-(5-phospho-D-ribosyl)imidazole-4-carboxylate + H+ → 5-amino-1-(5-phospho-D-ribosyl)imidazole + CO2 | cytoplasm | 4.1.1.21 | (Hafnia_paralvei_FDAARGOS_158__.RAST.CDS.4005 and Hafnia_paralvei_FDAARGOS_158__.RAST.CDS.4006) or Hafnia_paralvei_FDAARGOS_158__.RAST.CDS.4006 or Hafnia_paralvei_FDAARGOS_158__.RAST.CDS.4005 | -
ADA: Adenosine Deaminase | Adenosine + H2O + H+ → Inosine + Ammonium | cytoplasm | 3.5.4.4 | Hafnia_paralvei_FDAARGOS_158__.RAST.CDS.3003 or Hafnia_paralvei_FDAARGOS_158__.RAST.CDS.1472 | -
PUNP5: Purine-Nucleoside Phosphorylase (Inosine) | Inosine + phosphate ⇌ Hypoxanthine + alpha-D-Ribose 1-phosphate | cytoplasm | 2.4.2.1, 2.4.2.15 | Hafnia_paralvei_FDAARGOS_158__.RAST.CDS.287 or Hafnia_paralvei_FDAARGOS_158__.RAST.CDS.3175 or Hafnia_paralvei_FDAARGOS_158__.RAST.CDS.3882 | -
PUNP6: Purine-Nucleoside Phosphorylase (Deoxyinosine) | Deoxyinosine + phosphate ⇌ 2-Deoxy-D-ribose 1-phosphate + Hypoxanthine | cytoplasm | 2.4.2.1, 2.4.2.4 | Hafnia_paralvei_FDAARGOS_158__.RAST.CDS.3175 or Hafnia_paralvei_FDAARGOS_158__.RAST.CDS.287 or Hafnia_paralvei_FDAARGOS_158__.RAST.CDS.3882 | -
PUNP2: Purine-Nucleoside Phosphorylase (Deoxyadenosine) | 2-deoxyadenosine + phosphate ⇌ 2-Deoxy-D-ribose 1-phosphate + Adenine | cytoplasm | 2.4.2.1 | Hafnia_paralvei_FDAARGOS_158__.RAST.CDS.3175 or Hafnia_paralvei_FDAARGOS_158__.RAST.CDS.287 or Hafnia_paralvei_FDAARGOS_158__.RAST.CDS.3882 | -
PUNP4: Purine-Nucleoside Phosphorylase (Deoxyguanosine) | Deoxyguanosine + phosphate ⇌ 2-Deoxy-D-ribose 1-phosphate + Guanine | cytoplasm | 2.4.2.1, 2.4.2.4 | Hafnia_paralvei_FDAARGOS_158__.RAST.CDS.3175 or Hafnia_paralvei_FDAARGOS_158__.RAST.CDS.287 or Hafnia_paralvei_FDAARGOS_158__.RAST.CDS.3882 | -
GUAD: Guanine Deaminase | Guanine + H2O + H+ → Ammonium + Xanthine | cytoplasm | 3.5.4.3 | Hafnia_paralvei_FDAARGOS_158__.RAST.CDS.3561 or Hafnia_paralvei_FDAARGOS_158__.RAST.CDS.1322 | -
XPPT: xanthine phosphoribosyltransferase | 5-Phospho-alpha-D-ribose 1-diphosphate + Xanthine → Diphosphate + Xanthosine 5-phosphate | cytoplasm | 2.4.2.22, 2.4.2.8 | Hafnia_paralvei_FDAARGOS_158__.RAST.CDS.98 or Hafnia_paralvei_FDAARGOS_158__.RAST.CDS.1860 | -
r0502: Xanthine:NAD+ Oxidoreductase | H2O + NAD+ + Xanthine → H+ + NADH + Urate | cytoplasm | 1.17.1.4 | (Hafnia_paralvei_FDAARGOS_158__.RAST.CDS.1633 or Hafnia_paralvei_FDAARGOS_158__.RAST.CDS.3568) and (Hafnia_paralvei_FDAARGOS_158__.RAST.CDS.3567 or Hafnia_paralvei_FDAARGOS_158__.RAST.CDS.1635) and Hafnia_paralvei_FDAARGOS_158__.RAST.CDS.1634 | -
PUNP3: Purine-Nucleoside Phosphorylase (Guanosine) | Guanosine + phosphate ⇌ Guanine + alpha-D-Ribose 1-phosphate | cytoplasm | 2.4.2.1, 2.4.2.15 | Hafnia_paralvei_FDAARGOS_158__.RAST.CDS.3175 or Hafnia_paralvei_FDAARGOS_158__.RAST.CDS.287 or Hafnia_paralvei_FDAARGOS_158__.RAST.CDS.3882 | -
ADNUC: adenosine hydrolase | Adenosine + H2O → Adenine + D-ribose | cytoplasm | 3.2.2.8 | Hafnia_paralvei_FDAARGOS_158__.RAST.CDS.3929 or Hafnia_paralvei_FDAARGOS_158__.RAST.CDS.3930 | -
NTD11: 5-Nucleotidase (IMP) | H2O + IMP → Inosine + phosphate | cytoplasm | 3.1.3.5, 3.1.3.99 | Hafnia_paralvei_FDAARGOS_158__.RAST.CDS.2087 | -